# Coenzyme metabolism > prenylquinone biosynthesis > accessory protein activities > accessory protein (COQ4)

Organism: Glycine max
Source: MapMan bin assignment (PLAZA 5.0)

Genes assigned to this bin (3):
- LOC100787101 (Coq4p domain-containing protein)
- LOC100815878 (ubiquinone biosynthesis protein COQ4 homolog, mitochondrial)
- LOC102664386 (ubiquinone biosynthesis protein COQ4 homolog, mitochondrial)

Identifier: 7.8.5.1
Parent bin: Coenzyme metabolism > prenylquinone biosynthesis > accessory protein activities
